FMN biosynthesis in Flavobacterium cerinum

Class: Cofactor biosynthesis. Proteins placed by automatic annotation (unreviewed entries).

Sub-pathway: FMN from riboflavin (ATP route)
Step 1 of 1: riboflavin kinase (EC 2.7.1.26); FAD synthase (EC 2.7.7.2). Genes: EPI11_18745 (A0A444GL29)
  riboflavin + ATP = FMN + ADP + H(+) [RHEA:14357]
  FMN + ATP + H(+) = FAD + diphosphate [RHEA:17237]
